Lipoprotein biosynthesis (diacylglyceryl transfer) in Dokdonia pacifica

Class: Protein modification. Proteins placed by automatic annotation (unreviewed entries).

Member: phosphatidylglycerol--prolipoprotein diacylglyceryl transferase (EC 2.5.1.145). Genes: lgt (SAMN06265376_103321, A0A238ZKX6)
  L-cysteinyl-[prolipoprotein] + a 1,2-diacyl-sn-glycero-3-phospho-(1'-sn-glycerol) = an S-1,2-diacyl-sn-glyceryl-L-cysteinyl-[prolipoprotein] + sn-glycerol 1-phosphate + H(+) [RHEA:56712]
